# Listeria monocytogenes CFSAN023459

Carbohydrate-active enzymes of this genome, by CAZy family (locus or protein name [GenBank protein]).
Taxonomy ID: 1639
Lineage: cellular organisms; Bacteria; Bacillati; Bacillota; Bacilli; Caryophanales; Listeriaceae; Listeria
Glycoside Hydrolases (GH) in 50 proteins; GlycosylTransferases (GT) in 19 proteins; Carbohydrate Esterases (CE) in 3 proteins; Auxiliary Activitys (AA) in 1 proteins; Carbohydrate-Binding Modules (CBM) in 11 proteins

GH1
  KO07_14740 [AMD28742.1]
  KO07_02975 [AMD26515.1]
  KO07_14690 [AMD28733.1]
  KO07_00090 [AMD25975.1]
  KO07_01620 [AMD26253.1]
  KO07_01985 [AMD26324.1]
  KO07_01400 [AMD26212.1]
  KO07_01715 [AMD26271.1]
  KO07_04900 [AMD26883.1]
  KO07_01475 [AMD26225.1]
GH3
  KO07_14800 [AMD28754.1]
  KO07_09295 [AMD27715.1]
GH4
  KO07_02715 [AMD26463.1]
  KO07_02785 [AMD26477.1]
GH13
  KO07_04590 [AMD26827.1]
  KO07_01370 [AMD26206.1]
  KO07_00925 [AMD26136.1]
  KO07_01375 [AMD26207.1]
  KO07_14560 [AMD28708.1]
  KO07_15075 [AMD28806.1]
  KO07_06545 [AMD27204.1]
GH18
  KO07_10075 [AMD27866.1]
GH18+CBM5
  KO07_00570 [AMD26068.1]
GH23
  KO07_03930 [AMD26697.1]
GH31
  KO07_00915 [AMD26134.1]
  KO07_00920 [AMD26135.1]
GH31+CBM35
  KO07_13030 [AMD28418.1]
GH31+CBM35+CBM35+CBM61
  KO07_13020 [AMD28416.1]
GH38
  KO07_14555 [AMD28707.1]
  KO07_02285 [AMD26380.1]
  KO07_02165 [AMD26356.1]
  KO07_10705 [AMD27987.1]
  KO07_10715 [AMD27989.1]
GH65
  KO07_15040 [AMD28799.1]
  KO07_11290 [AMD28102.1]
GH73
  KO07_05675 [AMD27034.1]
  KO07_06315 [AMD27161.1]
  KO07_06320 [AMD27162.1]
  KO07_13800 [AMD28558.1]
  KO07_11730 [AMD28183.1]
GH73+CBM50+CBM50+CBM50+CBM50
  KO07_14310 (MurA) [AMD28660.1]
GH76
  KO07_04125 [AMD26736.1]
GH94
  KO07_09290 [AMD27714.1]
GH125
  KO07_10700 [AMD27986.1]
  KO07_04105 [AMD26732.1]
GH126
  KO07_10230 [AMD27896.1]
GH130
  KO07_04600 [AMD26829.1]
GH140
  KO07_05495 [AMD26999.1]
GH170
  KO07_09255 [AMD27707.1]
GT2
  KO07_05695 [AMD27038.1]
  KO07_05745 [AMD27048.1]
  KO07_02750 [AMD26470.1]
  KO07_04975 [AMD26898.1]
  KO07_03785 [AMD26669.1]
  KO07_13565 [AMD28520.1]
  KO07_05750 [AMD27049.1]
  KO07_02570 [AMD26435.1]
GT4
  KO07_13585 [AMD28524.1]
  KO07_13590 [AMD28525.1]
GT26
  KO07_13420 [AMD28492.1]
GT28
  KO07_10850 [AMD28016.1]
GT51
  KO07_11860 [AMD28207.1]
  KO07_10125 [AMD27876.1]
GT108
  KO07_04595 [AMD26828.1]
GT119
  KO07_14290 [AMD28656.1]
  KO07_12930 (RodA) [AMD28398.1]
  KO07_12935 (RodA) [AMD28399.1]
  KO07_14285 [AMD28655.1]
CE4
  KO07_02230 [AMD26369.1]
CE9
  KO07_05090 [AMD26920.1]
  KO07_11225 [AMD28089.1]
AA10+CBM5+CBM5
  KO07_13150 [AMD28441.1]
CBM34+GH13
  KO07_11315 [AMD28107.1]
CBM50
  KO07_04685 [AMD26844.1]
  KO07_10370 [AMD27923.1]
CBM50+CBM50
  KO07_13425 [AMD28493.1]
  KO07_03015 [AMD26522.1]